Organism: Atta cephalotes. Proteins placed by automatic annotation (unreviewed entries).

Other members. Genes: 105624200 (A0A158NTU2)

Pathway: GMP biosynthesis (purine metabolism) in Atta cephalotes.
